L-phenylalanine biosynthesis in Thermodesulfitimonas autotrophica

Class: Amino-acid biosynthesis. Proteins placed by automatic annotation (unreviewed entries).

Sub-pathway: phenylpyruvate from prephenate
Step 1 of 1: prephenate dehydratase (EC 4.2.1.51). Genes: pheA (EDD75_2138, A0A3N5ABQ3)
  prephenate + H(+) = 3-phenylpyruvate + CO2 + H2O [RHEA:21648]
